Organism: Thalassorhabdomicrobium marinisediminis. Proteins placed by automatic annotation (unreviewed entries).

Sub-pathway: D-fructose 6-phosphate from N-acetylneuraminate
Step 3 of 5: N-acylglucosamine-6-phosphate 2-epimerase (EC 5.1.3.9); N-acylmannosamine kinase (EC 2.7.1.60). Genes: nanE (DC363_13800, A0A2T7FUP4)
  an N-acyl-D-glucosamine 6-phosphate = an N-acyl-D-mannosamine 6-phosphate [RHEA:23932]
  an N-acyl-D-mannosamine + ATP = an N-acyl-D-mannosamine 6-phosphate + ADP + H(+) [RHEA:23832]
Step 5 of 5: glucosamine-6-phosphate deaminase (EC 3.5.99.6). Genes: nagB (DC363_13790, A0A2T7FUN2)
  alpha-D-glucosamine 6-phosphate + H2O = beta-D-fructose 6-phosphate + NH4(+) [RHEA:12172]

Pathway: N-acetylneuraminate degradation (amino-sugar metabolism) in Thalassorhabdomicrobium marinisediminis.
